Glycolysis in Lysobacter enzymogenes M497-1

Genome GCF_002355975.1 (Gammaproteobacteria); 11 of 18 orthologous groups present.

- Glk, Glucokinase (COG0837; EC 2.7.1.2): LEN_RS07115 (WP_096377195.1, 327 aa), LEN_RS11175 (WP_096377824.1, 329 aa), LEN_RS23930 (WP_074871417.1, 348 aa)
  D-glucose + ATP = D-glucose 6-phosphate + ADP + H(+)
- Pgi, Glucose-6-phosphate isomerase (COG0166; EC 5.3.1.9): LEN_RS09295 (WP_096377540.1, 503 aa)
  alpha-D-glucose 6-phosphate = beta-D-fructose 6-phosphate
- PfkA, 6-phosphofructokinase, ATP- or PPi-dependent (COG0205; EC 2.7.1.11;EC 2.7.1.90): LEN_RS20245 (WP_096380339.1, 430 aa)
  beta-D-fructose 6-phosphate + ATP = beta-D-fructose 1,6-bisphosphate + ADP + H(+); beta-D-fructose 6-phosphate + diphosphate = beta-D-fructose 1,6-bisphosphate + phosphate + H(+)
- RbsK, 6-phosphofructokinase, ribokinase family (COG0524; EC 2.7.1.11): LEN_RS03400 (WP_096376664.1, 310 aa), LEN_RS12670 (WP_096378528.1, 333 aa), LEN_RS19060 (WP_096379786.1, 328 aa), LEN_RS22095 (WP_096381539.1, 335 aa), LEN_RS23425 (WP_096382405.1, 320 aa)
  beta-D-fructose 6-phosphate + ATP = beta-D-fructose 1,6-bisphosphate + ADP + H(+)
- Fba1, Fructose bisphosphate aldolase, class I (COG3588; EC 4.1.2.13): LEN_RS19575 (WP_074864486.1, 336 aa)
  beta-D-fructose 1,6-bisphosphate = D-glyceraldehyde 3-phosphate + dihydroxyacetone phosphate
- TpiA, Triosephosphate isomerase (COG0149; EC 5.3.1.1): LEN_RS14235 (WP_096378845.1, 250 aa)
  D-glyceraldehyde 3-phosphate = dihydroxyacetone phosphate
- GapA, Glyceraldehyde-3-phosphate dehydrogenase (COG0057; EC 1.2.1.12): LEN_RS19665 (WP_096380006.1, 334 aa)
  D-glyceraldehyde 3-phosphate + phosphate + NAD(+) = (2R)-3-phospho-glyceroyl phosphate + NADH + H(+)
- Pgk, 3-phosphoglycerate kinase (COG0126; EC 2.7.2.3): LEN_RS19615 (WP_096379970.1, 391 aa)
  (2R)-3-phosphoglycerate + ATP = (2R)-3-phospho-glyceroyl phosphate + ADP
- GpmI, Phosphoglycerate mutase, BPG-independent (COG0696; EC 5.4.2.12): LEN_RS23070 (WP_096382177.1, 511 aa)
  (2R)-2-phosphoglycerate = (2R)-3-phosphoglycerate
- Eno, Enolase (COG0148; EC 4.2.1.11): LEN_RS17155 (WP_096379300.1, 428 aa)
  (2R)-2-phosphoglycerate = phosphoenolpyruvate + H2O
- PykF, Pyruvate kinase (COG0469; EC 2.7.1.40): LEN_RS19590 (WP_096379958.1, 488 aa)
  pyruvate + ATP = phosphoenolpyruvate + ADP + H(+)
Not found in this genome: Hxk (COG5026), OxdD (COG2140), Pfk2 (COG4809), Fba (COG0191), FbaB (COG1830), GpmA (COG0588), ApgM (COG3635)
